# DNA replication - Stutzerimonas balearica
KEGG pathway pbm03030
Organism: Stutzerimonas balearica (Prokaryotes > Bacteria > other Gammaproteobacteria > Stutzerimonas)
The steps and any description are KEGG's general ones. This genome's genes are matched to them by orthology.
Class: Genetic Information Processing > Replication and repair

A complex network of interacting proteins and enzymes is required for DNA replication. Generally, DNA replication follows a multistep enzymatic pathway. At the DNA replication fork, a DNA helicase (DnaB or MCM complex) precedes the DNA synthetic machinery and unwinds the duplex parental DNA in cooperation with the SSB or RPA. On the leading strand, replication occurs continuously in a 5 to 3 direction, whereas on the lagging strand, DNA replication occurs discontinuously by synthesis and joining of short Okazaki fragments. In prokaryotes, the leading strand replication apparatus consists of a DNA polymerase (pol III core), a sliding clamp (beta), and a clamp loader (gamma delta complex). The DNA primase (DnaG) is needed to form RNA primers. Normally, during replication of the lagging-strand DNA template, an RNA primer is removed either by an RNase H or by the 5 to 3 exonuclease activity of DNA pol I, and the DNA ligase joins the Okazaki fragments. In eukaryotes, three DNA polymerases (alpha, delta, and epsilon) have been identified. DNA primase forms a permanent complex with DNA polymerase alpha. PCNA and RFC function as a clamp and a clamp loader. FEN 1 and RNase H1 remove the RNA from the Okazaki fragments and DNA ligase I joins the DNA.

Genes:
- CL52_08950: DNA polymerase III subunit epsilon [K02342; EC 2.7.7.7]
- CL52_18710: DNA polymerase III subunit epsilon [K02342; EC 2.7.7.7]
- CL52_12925: DNA polymerase III subunit alpha [K02337; EC 2.7.7.7]
- CL52_08020: DNA polymerase III subunit gamma/tau [K02343; EC 2.7.7.7]
- CL52_07340: DNA polymerase III subunit delta' [K02341; EC 2.7.7.7]
- CL52_18150: DNA polymerase III subunit delta [K02340; EC 2.7.7.7]
- CL52_05925: DNA polymerase III subunit chi [K02339; EC 2.7.7.7]
- CL52_00010: DNA polymerase III subunit beta [K02338; EC 2.7.7.7]
- CL52_03470: DNA helicase [K02314; EC 5.6.2.3]
- CL52_02765: DNA primase [K02316; EC 2.7.7.101]
- CL52_17545: single-stranded DNA-binding protein [K03111]
- rnhA (CL52_08945): ribonuclease H [K03469; EC 3.1.26.4]
- rnhB (CL52_12935): ribonuclease HII [K03470; EC 3.1.26.4]
- CL52_20100: DNA polymerase I [K02335; EC 2.7.7.7]
- CL52_18880: DNA ligase [K01972; EC 6.5.1.2]
